# Solute transport > carrier-mediated transport > APC superfamily > AAAP family > amino acid transporter (AAP)

Organism: Trifolium pratense
Source: MapMan bin assignment (PLAZA 5.0)

Genes assigned to this bin (13):
TPR.G33592, TPR.G39172, TPR.G24509, TPR.G1239, TPR.G14736, TPR.G13462, TPR.G37325, TPR.G21978, TPR.G24516, TPR.G14724, TPR.G33577, TPR.G33579, TPR.G11106

Identifier: 24.2.3.4.1
Parent bin: Solute transport > carrier-mediated transport > APC superfamily > AAAP family
